EMBL GEMs Virgibacillus dakarensis Marseille P3469: genome-scale metabolic model of Virgibacillus dakarensis Marseille P3469
Built automatically with CarveMe from the RefSeq genome (Machado et al. 2018, PMID 30192979).

The model has 1560 reactions, 1059 metabolites and 849 genes. Metabolites by compartment: cytosol 686, extracellular space 202, periplasm 171.
The model file names no subsystems; reactions are grouped by the subsystem or pathway that their identifiers have in BiGG, VMH, KEGG or MetaCyc, so a group may be only a fragment of its pathway.

Subsystems (reactions, genes):
- Exchange and demand reactions: 200, 0
- Transport, Inner Membrane: 122, 64
- Transport: 111, 126
- Nucleotide Salvage Pathway: 96, 46
- Alternate Carbon Metabolism: 87, 75
- Cofactor and Prosthetic Group Biosynthesis: 82, 84
- Transport, Outer Membrane Porin: 77, 2
- Cell Envelope Biosynthesis: 61, 30
- Glycerophospholipid metabolism: 53, 15
- Transport, extracellular: 53, 44
- Membrane Lipid Metabolism: 40, 15
- Arginine and proline metabolism: 27, 26
- Reactions with no subsystem: 27, 23
- Inorganic Ion Transport and Metabolism: 25, 10
- Amino acids and related molecules: 23, 22
- Glycolysis / Gluconeogenesis: 20, 26
- Tyrosine, Tryptophan, and Phenylalanine Metabolism: 20, 22
- Valine, leucine, and isoleucine metabolism: 19, 19
- Purine and Pyrimidine Biosynthesis: 19, 21
- Transport, Outer Membrane: 17, 2
- Methionine Metabolism: 17, 12
- Carbohydrates and related molecules: 16, 13
- Oxidative Phosphorylation: 16, 25
- Cysteine Metabolism: 15, 18
- Nucleotides and nucleic acids: 14, 8
- Histidine metabolism: 14, 16
- Citric Acid Cycle: 13, 17
- Threonine and Lysine Metabolism: 13, 19
- Murein Recycling: 12, 10
- Glycine and Serine Metabolism: 12, 12
- Pentose phosphate pathway: 11, 12
- Murein Biosynthesis: 10, 7
- Folate Metabolism: 8, 9
- Alanine and Aspartate Metabolism: 7, 10
- Valine, leucine and isoleucine degradation: 7, 8
- Lipids: 6, 6
- Pyruvate metabolism: 6, 6
- Vitamins and Cofactor Biosynthesis: 6, 3
- Sterol Biosynthesis: 6, 3
- Fatty Acid Metabolism: 6, 0
- Anaplerotic Reactions: 6, 6
- Purine metabolism: 5, 5
- 4 hydroxyphenylacetate catabolism: 5, 3
- Glutamate metabolism: 5, 6
- Glyoxylate and dicarboxylate metabolism: 5, 9
- NAD Metabolism: 5, 4
- Methylglyoxal Metabolism: 4, 6
- Butanoate metabolism: 4, 6
- Membrane bioenergetics: 4, 9
- Pyrimidine metabolism: 4, 3
- Galactose metabolism: 4, 2
- Glyoxylate Metabolism: 4, 3
- Nitrogen metabolism: 4, 1
- Lipopolysaccharide Biosynthesis / Recycling: 4, 0
- Glycolysis: 3, 1
- Fatty Acid Degradation: 3, 7
- Nucleotide Metabolism: 3, 3
- Amino Acid Metabolism: 3, 3
- Glycerolipid metabolism: 3, 4
- Aromatic Compound degradation: 3, 1
- Folate biosynthesis: 3, 2
- Pyrimidine catabolism: 3, 3
- Fatty acid activation: 3, 3
- Phosphate and sulfur: 3, 2
- 1 2 Propanediol Catabolism: 2, 1
- PHAs Metabolism: 2, 0
- Propanoate metabolism: 2, 3
- Nucleotides: 2, 2
- Redox Metabolism: 2, 1
- Sulfur metabolism: 2, 2
- Glycine, serine and threonine metabolism: 2, 4
- Alternate Carbon and Nitrogen source, Amines and Polyamines Metabolism: 2, 2
- Starch and sucrose metabolism: 2, 2
- Other Amino Acid Metabolism: 2, 2
- Riboflavin metabolism: 2, 2
- Polyprenyl Metabolism: 2, 1
- Fructose and mannose metabolism: 2, 4
- Energy Metabolism: 2, 0
- Tyrosine metabolism: 2, 2
- Biomass and maintenance functions: 2, 3
- TCA cycle: 2, 3
- Gluconeogenesis: 2, 0
- Ubiquinone and other terpenoid-quinone biosynthesis: 1, 1
- Aromatic Compounds Degradation, B Ketoadipate pathway: 1, 0
- Benzoate degradation: 1, 1
- Urea cycle and metabolism of amino groups: 1, 1
- Alternate Carbon, Butanediol Metabolism: 1, 3
- Pyruvate Met: 1, 1
- Purine metabolism (De novo): 1, 2
- Stickland Reaction: 1, 1
- Starch metabolism: 1, 1
- Phenylalanine, tyrosine and tryptophan biosynthesis: 1, 2
- ATP-driven transport: 1, 3
- Coenzymes and prosthetic groups: 1, 1
- Cellulose Metabolism: 1, 0
- Methane metabolism: 1, 2
- One carbon pool by folate: 1, 1
- Glycogen Metabolism: 1, 1
- Glutathione metabolism: 1, 1
- Terpenoid backbone biosynthesis: 1, 2
- Glycine, serine, alanine, and threonine metabolism: 1, 1
- Central Metabolism: 1, 1
- Channel-type facilitator: 1, 7
- Inositol phosphate metabolism: 1, 1
- Inositol Metabolism: 1, 1
- Wood Ljungadhl Pathway: 1, 0
- Nicotinate and nicotinamide metabolism: 1, 1
- Respiration: 1, 0
- Putative Transporters: 1, 1
- Pentose and glucuronate interconversions: 1, 1
- Secondary transporters: 1, 0
- Alanine, aspartate and glutamate metabolism: 1, 1
- Oxidoreduction of electron transfer metabolites: 1, 1
- SUCC transport: 1, 1
- Cofactor and Prosthetic Group Metabolism: 1, 5
- Thiamine metabolism: 1, 1
- Tryptophan metabolism: 1, 2
- Aminosugar metabolism: 1, 3
- Aromatic Compounds Degradation, Toluene Pathway: 1, 0

Biomass reaction Biomass reaction: 0.000215957 10-Formyltetrahydrofolate + 0.497466 L-Alanine + 0.000215957 S-Adenosyl-L-methionine + 0.286451 L-Arginine + 0.233442 L-Asparagine + 0.233442 L-Aspartate + 52.4155 ATP + 0.00504062 Calcium + 0.00504062 Chloride + 0.000557809 Coenzyme A + 9.68419e-05 Co2+ + 0.129292 CTP + 0.000686609 Cu2+ + 0.0886878 L-Cysteine + 0.0253397 DATP + 0.0261638 DCTP + 0.0261638 DGTP + 0.0253397 DTTP + 0.000215957 Flavin adenine dinucleotide oxidized + 0.00650293 Fe2+ + 0.00756142 Fe3+ + 0.254849 L-Glutamine + 0.254849 L-Glutamate + 0.59329 Glycine + 0.208303 GTP + 47.0666 H2O + 0.0917461 L-Histidine + 0.281354 L-Isoleucine + 0.189029 Potassium + 0.436303 L-Leucine + 0.332324 L-Lysine + 0.148832 L-Methionine + 0.00840103 Magnesium + 0.000215957 5,10-Methylenetetrahydrofolate + 0.000669178 Mn2+ + 9.68419e-05 Menaquinol 8 + 0.00177318 Nicotinamide adenine dinucleotide + 0.000432883 Nicotinamide adenine dinucleotide phosphate + 0.179414 L-Phenylalanine + 0.214074 L-Proline + 0.000215957 Pyridoxal 5'-phosphate + 0.000215957 Riboflavin + 0.208977 L-Serine + 0.004201 Sulfate + 0.000215957 5,6,7,8-Tetrahydrofolate + 0.000215957 Thiamine diphosphate + 0.245675 L-Threonine + 0.0550478 L-Tryptophan + 0.133541 L-Tyrosine + 0.0968419 Undecaprenyl-diphospho-N-acetylmuramoyl-(N-acetylglucosamine)-L-ala-D-glu-meso-2,6-diaminopimeloyl-D-ala-D-ala + 0.139553 UTP + 0.409798 L-Valine + 0.000330231 Zinc => 52.2462 ADP + 52.2462 H+ + 52.242 Phosphate + 0.749462 Diphosphate